Cell cycle organisation > organelle division > plastid division > ARC5-recruitment factor (PDV)
Trochodendron aralioides, MapMan bin assignment (PLAZA 5.0)

Identifier: 13.6.1.4
Parent bin: Cell cycle organisation > organelle division > plastid division

Genes assigned to this bin (7):
- TAR629G2366
- TAR375G0232
- TAR629G2914
- TAR381G0019
- TAR623G1717
- TAR628G1386
- TAR374G1584
